# Salmonella enterica subsp. enterica serovar Typhimurium ATCC 13311

Carbohydrate-active enzymes of this genome, by CAZy family (locus or protein name [GenBank protein]).
Taxonomy ID: 90371
Lineage: cellular organisms; Bacteria; Pseudomonadati; Pseudomonadota; Gammaproteobacteria; Enterobacterales; Enterobacteriaceae; Salmonella; Salmonella enterica; Salmonella enterica subsp. enterica
Glycoside Hydrolases (GH) in 51 proteins; GlycosylTransferases (GT) in 47 proteins; Carbohydrate Esterases (CE) in 3 proteins; Carbohydrate-Binding Modules (CBM) in 12 proteins

GH1
  IZ85_18860 [AIL22309.1]
  IZ85_15180 [AIL21612.1]
GH3
  IZ85_05760 [AIL19845.1]
  IZ85_10910 [AIL20810.1]
GH4
  IZ85_21520 [AIL22784.1]
  IZ85_06295 [AIL19944.1]
GH8
  IZ85_18050 [AIL22155.1]
GH13
  IZ85_18295 (MalS) [AIL22201.1]
  IZ85_22285 [AIL22930.1]
  IZ85_09610 [AIL20567.1]
  IZ85_07545 [AIL20182.1]
GH18+CBM5
  IZ85_00085 [AIL18770.1]
GH19
  IZ85_13200 [AIL21241.1]
  IZ85_09940 [AIL20630.1]
  IZ85_09140 (fragment) [AIL20479.1]
GH19+CBM73
  IZ85_01170 [AIL18983.1]
GH23
  IZ85_22930 [AIL23049.1]
  IZ85_08775 [AIL20414.1]
  IZ85_14295 [AIL21441.1]
  IZ85_21105 [AIL22705.1]
  IZ85_12955 [AIL21196.1]
  IZ85_15490 [AIL21672.1]
GH23+CBM50+CBM50
  IZ85_01305 (MltD) [AIL19003.1]
GH24
  IZ85_04855 [AIL19673.1]
  IZ85_17990 (fragment) [AIL22143.1]
GH30
  IZ85_22155 [AIL22905.1]
GH31
  IZ85_00205 [AIL18794.1]
  IZ85_20085 [AIL22523.1]
  IZ85_18725 [AIL22286.1]
GH33
  IZ85_05970 [AIL19884.1]
GH37
  IZ85_08760 (TreA) [AIL20411.1]
  IZ85_17980 (TreF) [AIL22141.1]
GH43
  IZ85_00740 [AIL18898.1]
GH73
  IZ85_05625 (FlgJ) [AIL19818.1]
  IZ85_18285 [AIL22199.1]
GH77
  IZ85_17535 (MalQ) [AIL22054.1]
GH102
  IZ85_14850 (MltA) [AIL21550.1]
GH103
  IZ85_14065 [AIL21395.1]
GH105
  IZ85_09350 [AIL20520.1]
GH108
  IZ85_00075 [AIL18768.1]
GH127
  IZ85_18370 [AIL22216.1]
GH186
  IZ85_05465 (MdoG) [AIL19787.1]
  IZ85_07865 (MdoD) [AIL20244.1]
GHnc
  IZ85_18990 [AIL22332.1]
  IZ85_23120 [AIL23081.1]
  IZ85_05710 [AIL19835.1]
GT1
  IZ85_13770 [AIL21345.1]
GT2
  IZ85_03510 [AIL19418.1]
  IZ85_10520 [AIL20734.1]
  IZ85_10510 [AIL20732.1]
  IZ85_11580 [AIL20937.1]
  IZ85_02660 [AIL19261.1]
  IZ85_10640 [AIL20757.1]
  IZ85_03490 [AIL19414.1]
  IZ85_18510 [AIL22244.1]
  IZ85_18060 (BcsA) [AIL22157.1]
  IZ85_05470 [AIL19788.1]
  IZ85_10660 [AIL20761.1]
  IZ85_21035 [AIL22692.1]
GT4
  IZ85_10615 [AIL20752.1]
  IZ85_18545 [AIL22251.1]
  IZ85_10515 [AIL20733.1]
  IZ85_18570 [AIL22256.1]
  IZ85_10650 [AIL20759.1]
  IZ85_10585 [AIL20747.1]
  IZ85_18585 [AIL22259.1]
  IZ85_03495 [AIL19415.1]
GT5
  IZ85_17645 (GlgA) [AIL22075.1]
GT8
  IZ85_18565 [AIL22255.1]
  IZ85_18560 [AIL22254.1]
GT9
  IZ85_18530 [AIL22248.1]
  IZ85_18590 [AIL22260.1]
  IZ85_18535 [AIL22249.1]
GT19
  IZ85_01150 (LpxB) [AIL18979.1]
GT20
  IZ85_09435 [AIL20536.1]
GT26
  IZ85_19645 [AIL22449.1]
GT28
  IZ85_00635 (MurG) [AIL18877.1]
GT30
  IZ85_18600 [AIL22261.1]
GT35
  IZ85_17640 [AIL22074.1]
  IZ85_17540 [AIL22055.1]
GT51
  IZ85_16585 (MtgA) [AIL21879.1]
  IZ85_17435 (MrcA) [AIL22034.1]
  IZ85_12775 [AIL21161.1]
  IZ85_00955 (MrcB) [AIL18940.1]
GT56
  IZ85_19635 [AIL22447.1]
GT73
  IZ85_18550 [AIL22252.1]
GT83
  IZ85_11595 [AIL20940.1]
GT119
  IZ85_00630 [AIL18876.1]
  IZ85_03075 [AIL19342.1]
GT120
  IZ85_19640 [AIL22448.1]
GT121
  IZ85_18540 [AIL22250.1]
GTnc
  IZ85_03515 [AIL19419.1]
  IZ85_20785 [AIL22648.1]
CE8
  IZ85_03825 [AIL19473.1]
CE9
  IZ85_03300 (NagA) [AIL19379.1]
CE11
  IZ85_00665 (LpxC) [AIL18883.1]
CBM34+GH13
  IZ85_01875 [AIL19110.1]
CBM48+GH13
  IZ85_17660 [AIL22078.1]
  IZ85_07550 [AIL20183.1]
  IZ85_17655 [AIL22077.1]
  IZ85_07540 [AIL20181.1]
CBM50
  IZ85_15110 [AIL21598.1]
  IZ85_13880 [AIL21366.1]
  IZ85_09245 [AIL20499.1]
  IZ85_14535 (NlpD) [AIL21487.1]